AMP biosynthesis via salvage pathway in Schistocephalus solidus

Class: Purine metabolism. Proteins placed by automatic annotation (unreviewed entries).

Sub-pathway: AMP from adenine
Step 1 of 1: adenine phosphoribosyltransferase (EC 2.4.2.7). Genes: SSLN_LOCUS15665 (A0A183TGR7)
  AMP + diphosphate = 5-phospho-alpha-D-ribose 1-diphosphate + adenine [RHEA:16609]

Sub-pathway: AMP from adenosine
Step 1 of 1: adenosine kinase (EC 2.7.1.20). Genes: SSLN_LOCUS13755 (A0A183TBA7)
  adenosine + ATP = AMP + ADP + H(+) [RHEA:20824]
